# Endocytosis - Prosopis cineraria
KEGG pathway pcin04144
Organism: Prosopis cineraria (Eukaryotes > Plants > Eudicots > Pea family)
Derived from the reference map by orthology, which does not show that the pathway is active here.
Class: Cellular Processes > Transport and catabolism

Interactions and regulation (reference wiring, genes placed by orthology)
129311360 [CHMP5] binds 129291344 [VPS4] group (129291344 [VPS4], 129295474 [VPS4], 129295478 [VPS4], 129315188 [VPS4], 129315767 [VPS4]).
129291344 [VPS4] group binds 129304019 [VTA1].
129305653 [CHMP7] binds 129293415 [CHMP4A_B]/129322324 [CHMP4A_B]/129301009 [CHMP4A_B].
129293415 [CHMP4A_B]/129322324 [CHMP4A_B]/129301009 [CHMP4A_B] binds 129322161 [PDCD6IP]/129298409 [PDCD6IP].
129291265 [CHMP1]/129289551 [CHMP1] binds the complex of 129291344 [VPS4] group + 129304019 [VTA1] and 129292259 [CHMP2A] group (129292259 [CHMP2A], 129306803 [CHMP2A], 129309369 [CHMP2A], 129298096 [CHMP2A], 129289810 [CHMP2A], 129311543 [CHMP2B]).

Genes
129306071: LOW QUALITY PROTEIN: phosphatidylinositol 4-phosphate 5-kinase 8-like [K00889; EC 2.7.1.68]
129307115: phosphatidylinositol 4-phosphate 5-kinase 4-like [K00889; EC 2.7.1.68]
129294569: phosphatidylinositol 4-phosphate 5-kinase 1-like [K00889; EC 2.7.1.68]
129309730: phosphatidylinositol 4-phosphate 5-kinase 1-like [K00889; EC 2.7.1.68]
129314600: phosphatidylinositol 4-phosphate 5-kinase 6-like [K00889; EC 2.7.1.68]
129288354: phosphatidylinositol 4-phosphate 5-kinase 5 [K00889; EC 2.7.1.68]
129302895: phosphatidylinositol 4-phosphate 5-kinase 1-like [K00889; EC 2.7.1.68]
129315555: LOW QUALITY PROTEIN: phosphatidylinositol 4-phosphate 5-kinase 6-like [K00889; EC 2.7.1.68]
129304793: LOW QUALITY PROTEIN: phosphatidylinositol 4-phosphate 5-kinase 9-like [K00889; EC 2.7.1.68]
129291372: phospholipase [K01115; EC 3.1.4.4]
alpha: 1 [K01115; EC 3.1.4.4]
129292817: phospholipase [K01115; EC 3.1.4.4]
zeta: 1 isoform X1 [K01115; EC 3.1.4.4]
129307181: phospholipase [K01115; EC 3.1.4.4]
delta-like: phospholipase D1/2 [K01115; EC 3.1.4.4]
129294201: phospholipase [K01115; EC 3.1.4.4]
129294221: phospholipase [K01115; EC 3.1.4.4]
129308798: phospholipase [K01115; EC 3.1.4.4]
129321832: LOW QUALITY PROTEIN: phospholipase [K01115; EC 3.1.4.4]
129323022: phospholipase [K01115; EC 3.1.4.4]
delta: isoform X1 [K01115; EC 3.1.4.4]
129284751: LOW QUALITY PROTEIN: phospholipase [K01115; EC 3.1.4.4]
129287600: LOW QUALITY PROTEIN: phospholipase [K01115; EC 3.1.4.4]
gamma: 1-like [K01115; EC 3.1.4.4]
129287748: phospholipase [K01115; EC 3.1.4.4]
129289291: phospholipase [K01115; EC 3.1.4.4]
129295054: dynamin-2B-like [K01528; EC 3.6.5.5]
129296110: dynamin-2A-like isoform X1 [K01528; EC 3.6.5.5]
129316216: dynamin-2B-like isoform X1 [K01528; EC 3.6.5.5]
129318384: clathrin heavy chain 1-like [K04646]
129294727: clathrin heavy chain 1-like [K04646]
129301720: clathrin heavy chain 1 isoform X1 [K04646]
129315750: AP-2 complex subunit alpha-1-like [K11824]
129311696: AP-2 complex subunit mu [K11826]
129291094: AP-2 complex subunit sigma [K11827]
129292567: ENTH domain-containing protein C794.11c-like isoform X1 [K12471]
129318934: clathrin interactor EPSIN 1-like [K12471]
129319499: uncharacterized protein LOC129319499 [K12471]
129308573: clathrin interactor EPSIN 3-like isoform X1 [K12471]
129298136: clathrin interactor EPSIN 1-like [K12471]
129312793: epsin-3-like [K12471]
129301587: uncharacterized protein LOC129301587 [K12471]
129322885: protein EARLY-RESPONSIVE TO DEHYDRATION 7, chloroplastic-like isoform X1 [K19366]
129284947: protein EARLY-RESPONSIVE TO DEHYDRATION 7, chloroplastic-like isoform X1 [K19366]
129318930: actin-related protein 2 isoform X1 [K17260]
129298635: actin-related protein 2-like [K17260]
129309105: actin-related protein 3 [K18584]
129303621: actin-related protein 2/3 complex subunit 1B-like isoform X1 [K05757]
129317166: actin-related protein 2/3 complex subunit 1A-like isoform X1 [K05757]
129318623: actin-related protein 2/3 complex subunit 2A-like isoform X1 [K05758]
129319437: LOW QUALITY PROTEIN: actin-related protein 2/3 complex subunit 2B [K05758]
129320636: actin-related protein 2/3 complex subunit 3 [K05756]
129310172: actin-related protein 2/3 complex subunit 4-like isoform X1 [K05755]
129285264: actin-related protein 2/3 complex subunit 4 isoform X1 [K05755]
129297890: actin-related protein 2/3 complex subunit 5A-like [K05754]
129290621: actin-related protein 2/3 complex subunit 5A-like [K05754]
129291004: heat shock 70 kDa protein-like [K03283]
129292302: heat shock cognate 70 kDa protein-like [K03283]
129292304: heat shock cognate 70 kDa protein-like [K03283]
129292305: heat shock cognate 70 kDa protein-like [K03283]
129292824: heat shock 70 kDa protein 18-like [K03283]
129292975: heat shock 70 kDa protein 18-like isoform X1 [K03283]
129292976: heat shock 70 kDa protein 18-like isoform X1 [K03283]
129292977: heat shock 70 kDa protein 18-like [K03283]
129292979: heat shock cognate 70 kDa protein-like [K03283]
129306970: stromal 70 kDa heat shock-related protein, chloroplastic-like [K03283]
129320263: heat shock 70 kDa protein [K03283]
129295796: heat shock cognate 70 kDa protein 2-like [K03283]
129285956: LOW QUALITY PROTEIN: stromal 70 kDa heat shock-related protein, chloroplastic-like [K03283]
129301294: stromal 70 kDa heat shock-related protein, chloroplastic-like [K03283]
129313557: heat shock cognate 70 kDa protein 2-like [K03283]
129305814: heat shock cognate 70 kDa protein 2 [K03283]
129314515: heat shock cognate 70 kDa protein 2-like [K03283]
129315823: F-actin-capping protein subunit alpha isoform X1 [K10364]
129314381: probable F-actin-capping protein subunit beta [K10365]
129317861: vacuolar protein sorting-associated protein 29 [K18467]
129291451: vacuolar protein sorting-associated protein 26A [K18466]
129299194: vacuolar protein sorting-associated protein 26A-like [K18466]
129311095: vacuolar protein sorting-associated protein 35A-like isoform X1 [K18468]
129302502: vacuolar protein sorting-associated protein 35B-like isoform X1 [K18468]
129309068: AMSH-like ubiquitin thioesterase 3 isoform X1 [K11866; EC 3.4.19.12]
129322254: AMSH-like ubiquitin thioesterase 2 isoform X1 [K11866; EC 3.4.19.12]
129293907: ras-related protein Rab7 isoform X1 [K07897; EC 3.6.5.2]
129308145: ras-related protein Rab7-like [K07897; EC 3.6.5.2]
129320852: ras-related protein Rab7-like [K07897; EC 3.6.5.2]
129286868: ras-related protein Rab7 [K07897; EC 3.6.5.2]
129287623: ras-related protein Rab7 [K07897; EC 3.6.5.2]
129314091: ras-related protein Rab7-like isoform X1 [K07897; EC 3.6.5.2]
129287951: LOW QUALITY PROTEIN: protein ELC-like [K12183]
129288617: protein ELC-like [K12183]
129306519: vacuolar protein sorting-associated protein 28 homolog 2 [K12184]
129306805: vacuolar protein-sorting-associated protein 37 homolog 1 isoform X1 [K12185]
129304023: vacuolar protein sorting-associated protein 22 homolog 1-like isoform X1 [K12188]
129294949: vacuolar protein sorting-associated protein 36-like [K12190]
129312682: vacuolar protein sorting-associated protein 36 [K12190]
129322832: vacuolar protein sorting-associated protein 25 isoform X1 [K12189]
129308151: vacuolar protein sorting-associated protein 20 homolog 2 [K12195]
129293415: vacuolar protein sorting-associated protein 32 homolog 2-like [K12194]
129322324: vacuolar protein sorting-associated protein 32 homolog 2 [K12194]
129301009: vacuolar protein sorting-associated protein 32 homolog 2 [K12194]
129314566: vacuolar protein sorting-associated protein 24 homolog 1 [K12193]
129292259: vacuolar protein sorting-associated protein 2 homolog 1-like [K12191]
129306803: vacuolar protein sorting-associated protein 2 homolog 2-like [K12191]
129309369: vacuolar protein sorting-associated protein 2 homolog 1 [K12191]
129298096: vacuolar protein sorting-associated protein 2 homolog 1 [K12191]
129289810: vacuolar protein sorting-associated protein 2 homolog 1-like [K12191]
129311543: vacuolar protein sorting-associated protein 2 homolog 3 [K12192]
129305653: LOW QUALITY PROTEIN: uncharacterized protein LOC129305653 [K15053]
129291344: protein SUPPRESSOR OF K(+) TRANSPORT GROWTH DEFECT 1-like [K12196]
129295474: protein SUPPRESSOR OF K(+) TRANSPORT GROWTH DEFECT 1 [K12196]
129295478: protein SUPPRESSOR OF K(+) TRANSPORT GROWTH DEFECT 1-like [K12196]
129315188: protein SUPPRESSOR OF K(+) TRANSPORT GROWTH DEFECT 1-like [K12196]
129315767: protein SUPPRESSOR OF K(+) TRANSPORT GROWTH DEFECT 1-like [K12196]
129304019: protein HOMOLOG OF MAMMALIAN LYST-INTERACTING PROTEIN 5 [K12199]
129291265: ESCRT-related protein CHMP1B [K12197]
129289551: ESCRT-related protein CHMP1B-like [K12197]
129311360: vacuolar protein sorting-associated protein 60.2 [K12198]
129322161: vacuolar-sorting protein BRO1-like [K12200]
129298409: LOW QUALITY PROTEIN: vacuolar-sorting protein BRO1-like [K12200]
129322300: uncharacterized protein LOC129322300 isoform X1 [K19367]
129295775: sorting nexin 1 [K17917]
129292070: ras-related protein Rab5-like isoform X1 [K07888]
129286678: ras-related protein RHN1-like isoform X1 [K07888]
129317720: ras-related protein RHN1-like isoform X1 [K07889]
129296049: ras-related protein RHN1 [K07889]
129288113: ras-related protein RHN1-like isoform X1 [K07889]
129302988: ras-related protein RHN1-like [K07889]
129295092: LOW QUALITY PROTEIN: EH domain-containing protein 1-like [K12483]
129286583: EH domain-containing protein 2-like [K12483]
129317112: EH domain-containing protein 1-like isoform X1 [K12483]
129294206: vacuolar protein sorting-associated protein 45 homolog [K12479]
129306195: ras-related protein RABE1a [K07901]
129292908: ras-related protein RABE1c-like isoform X1 [K07901]
129319906: ras-related protein RABE1c-like [K07901]
129299926: ras-related protein RABE1c-like isoform X1 [K07901]
129312836: ras-related protein RABE1c-like [K07901]
129314442: ras-related protein RABE1c-like [K07901]
129315283: ras-related protein RABE1c-like isoform X1 [K07901]
129291188: ras-related protein RABA3 [K07904]
129305162: ras-related protein RABA5a [K07904]
129320547: ras-related protein Rab11A-like [K07904]
129320559: ras-related protein RABA5e-like [K07904]
129308582: ras-related protein RABA5e-like [K07904]
129309549: ras-related protein Rab11A [K07904]
129312328: ras-related protein RABA1f [K07904]
129312948: ras-related protein RABA4d-like [K07904]
129286946: ras-related protein RABA2a [K07904]
129287127: ras-related protein RABA1f-like [K07904]
129300952: ras-related protein RABA1f-like [K07904]
129301639: ras-related protein Rab11C-like [K07904]
129313113: ras-related protein Rab11D isoform X1 [K07904]
129313462: ras-related protein RABA1f-like [K07904]
129313576: ras-related protein Rab11C [K07904]
129315439: ras-related protein RABA1b [K07904]
129315487: ras-related protein RABA1f [K07904]
129318472: ras-related protein RABA4d [K07904]
129292890: probable ADP-ribosylation factor GTPase-activating protein AGD15 isoform X1 [K12486]
129287263: probable ADP-ribosylation factor GTPase-activating protein AGD13 [K12486]
129314509: ADP-ribosylation factor GTPase-activating protein AGD5-like [K12486]
129315080: probable ADP-ribosylation factor GTPase-activating protein AGD11 [K12486]
129316275: ADP-ribosylation factor GTPase-activating protein AGD5 [K12486]
129319343: ADP-ribosylation factor GTPase-activating protein AGD1-like isoform X1 [K12489]
129308353: ADP-ribosylation factor GTPase-activating protein AGD3-like isoform X1 [K12489]
129321608: LOW QUALITY PROTEIN: ADP-ribosylation factor GTPase-activating protein AGD4-like [K12489]
129309905: ADP-ribosylation factor GTPase-activating protein AGD3 isoform X1 [K12489]
129308136: probable ADP-ribosylation factor GTPase-activating protein AGD6 [K12492]
129321802: probable ADP-ribosylation factor GTPase-activating protein AGD8 [K12493]
129310274: probable ADP-ribosylation factor GTPase-activating protein AGD8 isoform X1 [K12493]
129286772: LOW QUALITY PROTEIN: brefeldin A-inhibited guanine nucleotide-exchange protein 1 [K18442]
129290317: brefeldin A-inhibited guanine nucleotide-exchange protein 2 [K18442]
129294326: ARF guanine-nucleotide exchange factor GNOM-like [K18443]
129311594: ARF guanine-nucleotide exchange factor GNL2 isoform X1 [K18443]
129303052: ARF guanine-nucleotide exchange factor GNOM [K18443]
129305149: ADP-ribosylation factor 2-B-like isoform X1 [K07937]
129305248: ADP-ribosylation factor [K07937]
129295785: ADP-ribosylation factor 1 [K07937]
129296339: ADP-ribosylation factor 1-like [K07937]
129309593: ADP-ribosylation factor-like [K07937]
129322121: ADP-ribosylation factor [K07937]
129284389: ADP-ribosylation factor [K07937]
129311182: ADP-ribosylation factor 1 [K07937]
129299034: ADP-ribosylation factor 1-like [K07937]
129299359: ADP-ribosylation factor [K07937]
129286080: uncharacterized protein LOC129286080 [K07937]
129313426: uncharacterized protein LOC129313426 [K07937]
